Organism: Halorhodospira halochloris. Proteins placed by automatic annotation (unreviewed entries).

Sub-pathway: L-valine from pyruvate
Step 1 of 4: acetolactate synthase (EC 2.2.1.6). Genes: ilvH (HH1059_04820, A0A0X8X7R5), ilvB (HH1059_06460, A0A0X8X9C2)
  2 pyruvate + H(+) = (2S)-2-acetolactate + CO2 [RHEA:25249]
Step 2 of 4: ketol-acid reductoisomerase (NADP(+)) (EC 1.1.1.86); ketol-acid reductoisomerase [NAD(P)(+)] (EC 1.1.1.383). Genes: ilvC (HH1059_04830, A0A0X8X806)
  (2R)-2,3-dihydroxy-3-methylbutanoate + NADP(+) = (2S)-2-acetolactate + NADPH + H(+) [RHEA:22068]
  (2R,3R)-2,3-dihydroxy-3-methylpentanoate + NADP(+) = (S)-2-ethyl-2-hydroxy-3-oxobutanoate + NADPH + H(+) [RHEA:13493]
Step 3 of 4: dihydroxy-acid dehydratase (EC 4.2.1.9). Genes: ilvD (HH1059_15300, A0A0X8XA06)
  (2R)-2,3-dihydroxy-3-methylbutanoate = 3-methyl-2-oxobutanoate + H2O [RHEA:24809]
  (2R,3R)-2,3-dihydroxy-3-methylpentanoate = (S)-3-methyl-2-oxopentanoate + H2O [RHEA:27694]
Step 4 of 4: branched-chain-amino-acid transaminase (EC 2.6.1.42). Genes: ilvE (HH1059_24910, A0A0X8X7Q8)
  L-valine + 2-oxoglutarate = 3-methyl-2-oxobutanoate + L-glutamate [RHEA:24813]
  L-leucine + 2-oxoglutarate = 4-methyl-2-oxopentanoate + L-glutamate [RHEA:18321]
  L-isoleucine + 2-oxoglutarate = (S)-3-methyl-2-oxopentanoate + L-glutamate [RHEA:24801]

Pathway: L-valine biosynthesis (amino-acid biosynthesis) in Halorhodospira halochloris.
